L-valine degradation in Ignelater luminosus

Class: Amino-acid degradation. Proteins placed by automatic annotation (unreviewed entries).

Member: 3-hydroxyisobutyrate dehydrogenase (EC 1.1.1.31). Genes: ILUMI_10435 (A0A8K0D289)
  3-hydroxy-2-methylpropanoate + NAD(+) = 2-methyl-3-oxopropanoate + NADH + H(+) [RHEA:17681]
Member: 3-hydroxyisobutyryl-CoA hydrolase (EC 3.1.2.4). Genes: ILUMI_12002 (A0A8K0CXC9)
  3-hydroxy-2-methylpropanoyl-CoA + H2O = 3-hydroxy-2-methylpropanoate + CoA + H(+) [RHEA:20888]
